Organism: Oryza sativa ssp. indica
Source: MapMan bin assignment (PLAZA 5.0)

Genes assigned to this bin (1):
- OsR498G0408012900.01

MapMan bin: Protein translocation > endoplasmic reticulum > co-translational insertion system > accessory component Sec63
Identifier: 23.3.1.5
Parent bin: Protein translocation > endoplasmic reticulum > co-translational insertion system
